EMBL GEMs Bacillus acidicola FJAT 2406: Citric Acid Cycle
Organism: Bacillus acidicola FJAT 2406
11 reactions and 17 genes.
The model file names no subsystems; reactions are grouped by the subsystem or pathway that their identifiers have in BiGG, VMH, KEGG or MetaCyc, so a group may be only a fragment of its pathway.

reaction | equation | compartment | EC | gene rule | PMID
FRD3: Fumarate reductase | 2-Demethylmenaquinol 8 + Fumarate => 2-Demethylmenaquinone 8 + Succinate | cytosol | 1.3.99.1 | - | -
SUCOAS: Succinyl-CoA synthetase (ADP-forming) | ATP + CoA + Succinate <=> ADP + Phosphate + Succinyl-CoA | cytosol | 6.2.1.5 | WP_066264706.1 and WP_066264707.1 | -
FUM: Fumarase | Fumarate + H2O <=> L-Malate | cytosol | 4.2.1.2 | WP_066265860.1 or WP_066266746.1 | -
MDH: Malate dehydrogenase | L-Malate + NAD+ <=> H+ + NADH + Oxaloacetate | cytosol | 1.1.1.37 | WP_066261621.1 | -
CS: Citrate synthase | Acetyl-CoA + H2O + Oxaloacetate => Citrate + CoA + H+ | cytosol | 2.3.3.3 | WP_066261617.1 or WP_066268241.1 | -
ACONT: Aconitase | Citrate <=> Isocitrate | cytosol | 4.2.1.3 | WP_066263587.1 | -
ICDHyr: Isocitrate dehydrogenase (NADP) | Isocitrate + NADP+ <=> 2-Oxoglutarate + CO2 + NADPH | cytosol | 1.1.1.42 | WP_066261618.1 | -
AKGDH: 2-Oxogluterate dehydrogenase | 2-Oxoglutarate + CoA + NAD+ => CO2 + NADH + Succinyl-CoA | cytosol | 2.3.1.61 | WP_066263182.1 and WP_066263185.1 and WP_066264902.1 | -
OXGDC: 2 oxoglutarate decarboxylase | 2-Oxoglutarate + H+ => CO2 + Succinic semialdehyde | cytosol | 4.1.1.71 | WP_066269941.1 | -
MDH2: Malate dehydrogenase (ubiquinone 8 as acceptor) | L-Malate + Ubiquinone-8 => Oxaloacetate + Ubiquinol-8 | cytosol | - | WP_066265104.1 | -
SUCD1: Succinate dehydrogenase | FADH2 + Fumarate => FAD + Succinate | cytosol | 1.3.5.1 | WP_066261713.1 and WP_066261714.1 and WP_066261716.1 | -

Genes: WP_066263587.1, WP_066263182.1, WP_066263185.1, WP_066264902.1, WP_066261617.1, WP_066268241.1, WP_066265860.1, WP_066266746.1, WP_066261618.1, WP_066261621.1, WP_066265104.1, WP_066269941.1, WP_066261713.1, WP_066261714.1, WP_066261716.1, WP_066264706.1, WP_066264707.1